LOC107778042 targets (part 2 of 3)
Nicotiana tabacum, PlantRegMap

Genes with the motif in their promoter, continued:
LOC107778934, LOC107764635, LOC107815463, LOC107777524, LOC107770199, LOC107774832, LOC107784746, LOC107820773, LOC107831667, LOC107829381, LOC107809937, LOC107781710, LOC107825698, LOC107803001, LOC107766740, LOC107814710, LOC107827485, LOC107779500, LOC107818087, LOC107825695, LOC107821920, LOC107790084, LOC107821904, LOC107819845, LOC107784043,
LOC107817856, LOC107762963, LOC107769898, LOC107814986, LOC107783543, LOC107831569, LOC107777312, LOC107832069, LOC107783540, LOC107769544, LOC107786753, LOC107764995, LOC107796267, LOC107772057, LOC107773513, LOC107766191, LOC107792801, LOC107802803, LOC107823529, LOC107824399, LOC107831801, LOC107811822, LOC107776185, LOC107782554, LOC107771205,
LOC107805798, LOC107821154, LOC107784218, LOC107784095, LOC107787786, LOC107791919, LOC107781726, LOC107812745, LOC107832618, LOC107806864, LOC107821806, LOC107782013, LOC107783571, LOC107773307, LOC107805151, LOC107782370, LOC107762631, LOC107769612, LOC107829307, LOC107769730, LOC107818630, LOC107779945, LOC107789735, LOC107795194, LOC107782444,
LOC107760938, LOC107791475, LOC107805277, LOC107819109, LOC107767958, LOC107810727, LOC107802150, LOC107806225, LOC107775768, LOC107802988, LOC107830450, LOC107831676, LOC107797585, LOC107764065, LOC107774647, LOC107805400, LOC107767327, LOC107825105, LOC107812683, LOC107789001, LOC107797606, LOC107799545, LOC107761229, LOC107814342, LOC107795560,
nad7, LOC107801111, LOC107786155, LOC107819106, LOC107826939, LOC107797012, LOC107793241, LOC107792942, LOC107767433, LOC107827869, LOC107768627, LOC107822660, LOC107793090, LOC107759488, LOC107804653, LOC107776050, LOC107821469, LOC107824714, LOC107811001, LOC107787724, LOC107760738, LOC107764859, LOC107832805, LOC107782745, LOC107786353,
LOC107775509, LOC107770785, LOC107789086, TRNAK-UUU, LOC107826967, LOC107770918, LOC107822963, LOC107795511, LOC107827624, LOC107811050, LOC107765071, LOC107781030, LOC107825128, LOC107809274, LOC107768312, LOC107830926, LOC107761140, LOC107823031, LOC107771899, LOC107774413, LOC107815456, LOC107801693, LOC107799146, LOC107814054, LOC107795664,
LOC107772051, LOC107819231, LOC107791669, LOC107792440, LOC107784857, LOC107826698, LOC107825209, LOC107817150, LOC107767372, LOC107772372, LOC107829417, LOC107786372, LOC107831259, LOC107761599, LOC107824065, LOC107797716, LOC107765719, LOC107790781, LOC107824816, LOC107785295, TRNAN-GUU, LOC107815333, LOC107769746, LOC107777552, LOC107812089,
LOC107812144, LOC107766732, LOC107819785, LOC107778823, LOC107765655, LOC107816264, LOC107795181, LOC107779624, LOC107782274, LOC107781137, LOC107805740, LOC107819971, LOC107788200, LOC107771047, LOC107825273, LOC107818063, LOC107827136, LOC107787655, LOC107768434, LOC107776010, LOC107799764, LOC107790505, LOC107791045, LOC107818098, LOC107816634,
LOC107788569, LOC107809139, LOC107813920, LOC107810253, LOC107812686, LOC107760568, LOC107827097, LOC107790452, LOC107773497, LOC107790646, LOC107819043, LOC107816017, LOC107797578, LOC107817873, LOC107779978, LOC107826265, LOC107770678, LOC107780912, LOC107828116, LOC107820408, LOC107769277, LOC107830397, LOC107769353, LOC107793474, LOC107807350,
LOC107794948, LOC107801006, LOC107784683, LOC107815916, LOC107825060, LOC107831091, LOC107812826, LOC107767938, LOC107777617, LOC107775468, LOC107798568, LOC107778574, LOC107830761, LOC107772157, LOC107831031, LOC107771911, LOC107807759, LOC107810845, LOC107776461, LOC107810236, LOC107774280, LOC107799227, LOC107770337, LOC107796366, LOC107775963,
LOC107786883, LOC107794991, LOC107818835, LOC107782714, LOC107824273, LOC107810058, LOC107779696, LOC107815218, LOC107793390, LOC107829542, LOC107821115, LOC107779513, LOC107772998, LOC107783836, LOC107772905, LOC107820220, LOC107809337, LOC107807639, LOC107828620, LOC107807360, LOC107777974, LOC107778684, LOC107789045, LOC107799479, LOC107775114,
LOC107760402, LOC107822509, LOC107793064, LOC107778223, LOC107792195, LOC107825116, LOC107787243, LOC107825118, LOC107799339, LOC107785089, LOC107763119, LOC107807170, LOC107825994, LOC107785027, LOC107775865, LOC107770748, LOC107809132, LOC107811794, orf123, LOC107818741, LOC107789701, LOC107831608, LOC107805621, LOC107819886, LOC107786094,
LOC107792582, LOC107762000, LOC107816395, LOC107769136, LOC107784254, LOC107815038, LOC107793300, LOC107823350, LOC107823299, LOC107826839, LOC107826204, LOC107823101, LOC107808158, LOC107794895, LOC107825539, LOC107791251, LOC107798904, LOC107822906, LOC107812752, LOC107782316, LOC107816141, LOC107764450, LOC107767783, LOC107825784, LOC107794298,
LOC107820310, LOC107799344, LOC107786812, LOC107788404, LOC107798643, LOC107795810, LOC107792603, LOC107822857, LOC107790079, LOC107767402, LOC107779204, LOC107790633, LOC107826780, LOC107829799, LOC107828719, LOC107783914, LOC107832344, LOC107783950, LOC107774464, LOC107827046, LOC107816759, LOC107795827, LOC107767793, LOC107812974, LOC107779531,
TRNAR-ACG, LOC107805848, LOC107811160, LOC107832807, LOC107763363, LOC107832261, LOC107759492, LOC107821519, LOC107820721, LOC107765845, LOC107830176, LOC107788175, LOC107780722, LOC107830400, LOC107811365, LOC107827962, LOC107788224, LOC107804651, LOC107769932, LOC107770060, LOC107794551, LOC107824488, LOC107813840, LOC107774966, LOC107771241,
LOC107783667, LOC107797107, LOC107798181, LOC107809029, LOC107785983, LOC107771664, LOC107765109, LOC107807616, LOC107814862, LOC107794391, LOC107810730, LOC107806808, LOC107794015, LOC107773829, LOC107788310, LOC107806460, LOC107765934, LOC107784970, LOC107774069, LOC107793578, LOC107809098, LOC107817083, LOC107809325, LOC107782486, LOC107787812,
LOC107799354, LOC107797946, LOC107806406, LOC107825565, LOC107811377, LOC107772684, LOC107827693, LOC107811766, LOC107831707, LOC107762941, LOC107825789, LOC107786709, LOC107786647, LOC107777806, LOC107831511, LOC107765535, LOC107829210, LOC107779509, LOC107765479, LOC107795160, LOC107786706, LOC107832315, LOC107805849, LOC107795385, LOC107806871,
LOC107815285, LOC107825349, LOC107830636, LOC107794042, LOC107813644, LOC107774596, LOC107772556, orf166a, LOC107759569, LOC107822887, LOC107827340, LOC107814932, LOC107824008, LOC107774341, LOC107822508, LOC107807317, LOC107811250, LOC107784080, LOC107789687, LOC107797047, LOC107773715, LOC107787249, LOC107764252, LOC107791934, LOC107820595,
LOC107773189, LOC107828258, LOC107808273, LOC107761025, LOC107831916, LOC107786359, LOC107829357, LOC107811166, LOC107782181, LOC107806689, LOC107793883, LOC107790807, LOC107787432, LOC107761692, LOC107810492, LOC107829996, LOC107761468, LOC107797714, LOC107770334, LOC107827816, LOC107808457, LOC107773949, LOC107808844, LOC107813348, LOC107792996,
LOC107823298, LOC107808140, LOC107802250, LOC107783469, LOC107783044, LOC107830188, TRNAI-UAU, LOC107767464, LOC107798386, LOC107818450, LOC107783882, LOC107807893, LOC107777997, LOC107781336, LOC107829477, LOC107794539, LOC107794798, LOC107805508, LOC107776957, LOC107789967, LOC107781833, LOC107807364, LOC107783389, LOC107820512, LOC107828894,
LOC107819064, LOC107771185, LOC107801810, LOC107762290, LOC107784934, LOC107774044, LOC107802665, LOC107763253, LOC107827529, LOC107763041, LOC107826484, LOC107762800, LOC107780552, LOC107830222, LOC107782330, LOC107785065, LOC107770107, LOC107797664, LOC107766043, LOC107781166, LOC107829460, LOC107761530, LOC107791535, LOC107790359, LOC107827820,
LOC107788692, LOC107786674, LOC107823127, LOC107766353, LOC107831973, LOC107791304, LOC107774652, LOC107785299, LOC107786108, LOC107820384, LOC107760863, LOC107766744, LOC107823933, LOC107806063, LOC107771828, LOC107789400, LOC107815755, LOC107810469, LOC107813076, LOC107814819, LOC107830354, LOC107764646, LOC107785890, LOC107767809, LOC107822034,
LOC107812228, LOC107798550, LOC107825513, LOC107795749, LOC107813944, LOC107817737, LOC107814452, LOC107823313, LOC107775564, LOC107794413, LOC107829602, LOC107832379, LOC107820206, LOC107779570, LOC107774323, LOC107783029, LOC107805365, LOC107775465, LOC107829362, LOC107761170, LOC107804371, LOC107776922, LOC107829241, LOC107789887, LOC107771679,
LOC107790210, LOC107769496, LOC107818036, LOC107777653, LOC107811516, LOC107759380, LOC107808017, LOC107785180, LOC107805108, LOC107813709, LOC107785556, LOC107788882, LOC107793002, LOC107801940, LOC107766939, LOC107787988, LOC107781855, LOC107820770, LOC107768796, LOC107826431, LOC107829283, TRNAD-GUC, LOC107772179, LOC107823355, LOC107782840,
LOC107814451, LOC107821057, trnH(gug), LOC107832489, LOC107824732, LOC107798027, LOC107806153, LOC107822059, LOC107777110, LOC107777491, LOC107809014, LOC107801291, LOC107820120, LOC107800298, LOC107824261, LOC107807048, LOC107768818, LOC107772515, LOC107796604, LOC107799292, LOC107794066, LOC107786464, LOC107795779, LOC107779188, LOC107780197,
LOC107804353, LOC107803462, LOC107810726, LOC107781630, LOC107772033, LOC107801446, LOC107808791, LOC107829693, LOC107785153, LOC107807560, LOC107826916, LOC107777183, LOC107815961, LOC107780869, LOC107817604, LOC107815775, LOC107791268, LOC107802930, LOC107805044, LOC107798974, LOC107796653, LOC107823620, LOC107792807, LOC107783547, LOC107815047,
LOC107782603, LOC107767610, LOC107769030, LOC107805430, LOC107789738, LOC107829857, LOC107782644, LOC107771173, LOC107802650, LOC107774098, LOC107817184, LOC107774546, LOC107815125, LOC107794990, LOC107767674, LOC107775562, LOC107781875, LOC107832001, LOC107828163, LOC107822937, LOC107774581, LOC107766260, LOC107768561, LOC107820213, LOC107759742,
LOC107830578, LOC107800153, LOC107778688, LOC107830667, LOC107767110, LOC107832402, LOC107782109, LOC107762231, LOC107760350, LOC107770235, LOC107803065, LOC107792372, LOC107762890, orf119a, LOC107766007, LOC107813301, LOC107782393, LOC107806965, LOC107807465, LOC107794250, LOC107776536, LOC107783229, LOC107804774, LOC107786999, LOC107780916,
LOC107832012, LOC107786652, LOC107762292, LOC107769021, LOC107803751, LOC107785209, LOC107810538, LOC107781354, LOC107761275, LOC107826686, LOC107818721, LOC107815828, LOC107771102, LOC107827019, LOC107796885, LOC107802224, LOC107787490, LOC107793736, LOC107776786, LOC107760442, LOC107819068, LOC107830248, LOC107801752, LOC107770113, LOC107789003,
LOC107784677, LOC107810943, LOC107832168, LOC107759704, LOC107813902, LOC107795288, LOC107766295, LOC107829008, LOC107794065, LOC107825803, LOC107780937, LOC107760319, LOC107802776, LOC107814608, LOC107782328, LOC107817103, LOC107830275, LOC107789245, LOC107823807, LOC107760188, LOC107770704, LOC107793175, LOC107775491, LOC107820193, LOC107809086,
LOC107767747, LOC107808910, LOC107781642, LOC107773913, LOC107761844, LOC107777077, LOC107777275, LOC107824893, LOC107820800, LOC107819268, LOC107768726, LOC107819402, LOC107768646, LOC107799924, LOC107826262, LOC107767583, LOC107822127, LOC107817642, LOC107826026, LOC107776381, LOC107767556, LOC107822000, LOC107780446, LOC107774736, LOC107825428,
LOC107820332, LOC107802566, LOC107792029, LOC107795348, LOC107816555, LOC107764440, LOC107783089, LOC107781848, LOC107810500, LOC107824754, LOC107778197, LOC107828857, LOC107813740, LOC107799095, LOC107829750, LOC107795950, LOC107791695, LOC107807975, LOC107800389, LOC107795246, LOC107813015, LOC107812555, LOC107828047, LOC107798537, LOC107819673,
LOC107813245, LOC107790616, LOC107828516, LOC107784885, LOC107818058, LOC107760414, LOC107828287, LOC107783372, LOC107770014, LOC107764404, LOC107828614, LOC107786053, LOC107820405, LOC107761773, LOC107759101, LOC107770967, LOC107812377, LOC107804259, LOC107820916, LOC107762703, LOC107789242, LOC107815258, LOC107761001, LOC107832107, LOC107832133,
LOC107789613, LOC107813713, LOC107809047, LOC107815982, LOC107810508, LOC107785324, LOC107792890, LOC107792198, LOC107793266, LOC107831388, LOC107762685, LOC107802858, LOC107759884, LOC107786080, LOC107793682, LOC107824176, LOC107784201, LOC107792729, LOC107831038, LOC107816556, LOC107771972, NitaCr110, LOC107765184, LOC107800713, LOC107811410,
LOC107814149, LOC107832437, LOC107766678, LOC107784861, LOC107813897, LOC107823884, LOC107827026, LOC107786953, LOC107765670, LOC107794985, LOC107766462, LOC107773072, LOC107771141, LOC107819861, LOC107774981, LOC107806390, LOC107799987, LOC107774759, LOC107796304, LOC107816396, LOC107794574, LOC107796252, LOC107765393, LOC107826961, LOC107803794,
LOC107762834, LOC107774534, LOC107830685, LOC107770347, LOC107827378, LOC107796934, LOC107832135, LOC107771892, TRNAM-CAU, LOC107832207, LOC107794686, LOC107789623, LOC107764119, LOC107809793, LOC107828633, LOC107791537, LOC107778635, LOC107774052, LOC107785794, LOC107830563, LOC107794644, LOC107786471, LOC107810005, LOC107767302, LOC107790167,
LOC107759189, LOC107810190, LOC107826095, LOC107812468, LOC107791901, LOC107796919, LOC107818438, LOC107802875, LOC107774462, LOC107763135, LOC107768888, LOC107761087, LOC107796953, LOC107774899, LOC107781263, LOC107800775, LOC107759106, LOC107768480, LOC107765953, LOC107810867, LOC107789710, LOC107785874, LOC107783471, LOC107793794, LOC107825476,
LOC107821174, LOC107807135, LOC107759085, orf131b, LOC107814734, rps4, LOC107803051, LOC107827546, LOC107774283, LOC107779417, LOC107781446, LOC107791523, LOC107776436, LOC107768713, LOC107779077, LOC107799129, LOC107763991, LOC107774449, LOC107816600, LOC107812270, LOC107785777, LOC107813126, LOC107804412, LOC107814008, LOC107793017,
LOC107785109, LOC107773087, LOC107817905, LOC107774690, LOC107819029, LOC107801604, LOC107787938, LOC107824864, LOC107821191, LOC107822373, LOC107772481, LOC107812238, LOC107824246, LOC107773211, LOC107823409, LOC107803127, LOC107808603, LOC107805158, LOC107816097, LOC107796946, LOC107790814, LOC107789291, LOC107808618, LOC107768872, LOC107820137,
LOC107771645, LOC107823389, LOC107762443, LOC107765446, LOC107776297, LOC107781014, LOC107819459, LOC107826435, LOC107803423, LOC107787570, LOC107792521, LOC107801243, LOC107774206, LOC107793351, LOC107770438, LOC107767820, LOC107831551, LOC107777277, LOC107770525, LOC107814444, LOC107809503, LOC107802892, LOC107805433, LOC107776480, LOC107775263,
LOC107814363, LOC107774120, LOC107781216, LOC107805061, LOC107772310, rpoA, LOC107763455, LOC107805805, LOC107800745, LOC107831252, LOC107765506, LOC107818771, LOC107786138, LOC107799785, LOC107797826, LOC107798273, LOC107801098, LOC107769488, LOC107827573, LOC107771446, TRNAE-CUC, LOC107809295, LOC107799619, LOC107788057, LOC107759786,
LOC107770071, LOC107760278, LOC107814073, LOC107799569, LOC107828212, LOC107809982, LOC107828629, LOC107781589, LOC107805325, LOC107790701, LOC107776964, LOC107790192, LOC107813761, LOC107798160, LOC107769300, LOC107801760, LOC107784507, NitaCr108, LOC107765428, LOC107825951, LOC107807770, LOC107792409, LOC107805649, LOC107804545, LOC107760897,
LOC107782854, LOC107775878, LOC107830155, LOC107815081, LOC107773909, LOC107790107, LOC107812103, LOC107786398, LOC107815972, LOC107786343, LOC107822014, LOC107791680, LOC107785541, LOC107761335, LOC107761577, LOC107797708, LOC107825316, LOC107804389, LOC107781940, LOC107821448, LOC107773566, LOC107770797, LOC107822293, LOC107827037, LOC107782133,
LOC107764992, LOC107772077, LOC107760434, LOC107805854, LOC107777861, LOC107790726, LOC107799238, LOC107808464, LOC107765750, LOC107766203, LOC107808234, LOC107759941, LOC107803256, LOC107801879, LOC107768063, LOC107806226, LOC107787304, LOC107769864, LOC107830499, LOC107793867, LOC107825463, LOC107775967, LOC107830846, LOC107778244, LOC107787599,
LOC107807438, LOC107828121, LOC107825019, LOC107770837, LOC107776270, LOC107805185, LOC107790145, orf147, LOC107768989, LOC107781161, LOC107775343, LOC107819465, LOC107821515, LOC107809403, LOC107800274, LOC107787430, LOC107819025, LOC107777500, LOC107772607, LOC107809517, LOC107806420, LOC107759334, LOC107797399, LOC107813343, LOC107808410,
LOC107796256, LOC107807987, LOC107788317, LOC107759754, LOC107812396, LOC107765292, LOC107815974, LOC107793413, LOC107810167, LOC107814891, LOC107795621, LOC107789586, LOC107783440, LOC107780731, LOC107792412, LOC107766979, LOC107830255, LOC107800459, LOC107797834, LOC107800069, LOC107767635, LOC107762919, LOC107828330, LOC107779902, orf237,
LOC107781217, LOC107805888, LOC107767561, LOC107823632, LOC107762812, LOC107831546, LOC107782340, LOC107771059, LOC107765283, LOC107789308, LOC107767525, LOC107828146, LOC107790263, LOC107765922, LOC107800614, LOC107794096, LOC107826424, LOC107762854, LOC107794028, LOC107775042, LOC107765761, LOC107813701, LOC107800923, LOC107771657, LOC107813337,
LOC107764943, LOC107781266, LOC107799014, LOC107763298, LOC107807877, LOC107761224, LOC107800259, LOC107783531, LOC107765281, LOC107820942, LOC107767717, LOC107801058, LOC107775240, LOC107828517, LOC107806683, LOC107818337, LOC107781761, LOC107825650, LOC107830101, LOC107814689, LOC107785437, LOC107771232, LOC107801943, LOC107810332, LOC107762863,
LOC107818512, LOC107785963, LOC107814606, LOC107827416, LOC107772982, LOC107831170, LOC107830769, LOC107782698, LOC107832104, LOC107775442, LOC107800303, LOC107776149, LOC107791442, LOC107778608, LOC107812694, LOC107820259, LOC107824405, LOC107791752, LOC107811829, LOC107790764, LOC107796013, LOC107823044, LOC107762713, LOC107822090, LOC107779096,
LOC107774851, LOC107768167, LOC107759952, LOC107785759, LOC107784226, LOC107826267, LOC107786564, LOC107773763, LOC107799916, LOC107812186, LOC107815064, LOC107829004, LOC107804382, LOC107780460, LOC107831064, LOC107765029, LOC107800482, LOC107806828, LOC107790164, LOC107812306, LOC107802588, LOC107762798, LOC107828626, LOC107762315, LOC107765638,
LOC107764605, LOC107788179, LOC107763793, LOC107797314, LOC107769479, LOC107817431, LOC107795857, LOC107760240, LOC107808393, LOC107817842, LOC107795356, LOC107808010, LOC107823471, LOC107829962, LOC107824038, LOC107811872, LOC107821611, LOC107826641, LOC107823775, LOC107831375, LOC107770890, LOC107793500, LOC107780676, LOC107813837, LOC107812283,
LOC107811719, LOC107796104, LOC107762036, LOC107831853, LOC107798775, LOC107788205, LOC107768666, LOC107792980, LOC107806818, LOC107802304, psaC, LOC107781703, LOC107759223, LOC107811009, LOC107828763, LOC107829529, LOC107760950, LOC107818848, LOC107763581, LOC107792424, LOC107768836, LOC107803223, LOC107795321, LOC107758985, LOC107789540,
LOC107816018, LOC107763429, LOC107808902, LOC107790429, LOC107819521, LOC107766794, LOC107780389, LOC107767204, LOC107804664, LOC107779967, LOC107811942, LOC107804428, LOC107795259, LOC107821559, LOC107791915, trnC(gca), LOC107829014, LOC107818293, LOC107776587, LOC107829873, LOC107771829, LOC107802592, LOC107816530, orf274, LOC107824936,
LOC107803064, TRNAL-CAA, LOC107829173, LOC107820551, LOC107816677, LOC107769859, LOC107807588, orf25, LOC107784912, LOC107831493, LOC107782604, LOC107812695, LOC107823883, LOC107827866, LOC107826892, LOC107766405, LOC107769965, LOC107791249, LOC107799742, LOC107812716, LOC107798505, LOC107794636, LOC107813605, LOC107780033, LOC107788585,
LOC107804785, LOC107811903, LOC107831169, LOC107812568, LOC107799397, LOC107769586, LOC107780424, LOC107812521, LOC107770947, LOC107768897, LOC107783374, LOC107784028, LOC107765274, LOC107830195, LOC107782008, LOC107821807, LOC107796177, LOC107783102, LOC107763527, LOC107782430, LOC107828848, LOC107771392, LOC107804845, LOC107761696, LOC107818711,
LOC107793107, LOC107804485, LOC107827648, TRNAS-AGA, LOC107818078, LOC107766563, LOC107810875, LOC107809549, LOC107769909, LOC107807911, LOC107791159, LOC107796746, LOC107770030, LOC107829181, LOC107826682, LOC107769584, LOC107828644, LOC107774529, LOC107788950, LOC107797692, LOC107805519, LOC107827336, LOC107770462, LOC107806189, LOC107781079,
LOC107789841, LOC107781752, LOC107810317, LOC107823909, LOC107786069, LOC107782844, LOC107784640, LOC107823164, LOC107761576, LOC107781601, LOC107761438, LOC107817423, LOC107764118, LOC107829526, LOC107770720, LOC107830631, LOC107780720, LOC107810448, LOC107802158, LOC107760512, LOC107765069, LOC107789977, LOC107809599, LOC107789171, LOC107819580,
LOC107813460, LOC107789024, LOC107799469, LOC107813414, LOC107825189, LOC107783976, NitaCr106, LOC107827302, LOC107813871, LOC107828412, LOC107777867, LOC107822574, LOC107770875, LOC107800079, LOC107771065, LOC107823150, LOC107805182, TRNAA-UGC, LOC107803648, LOC107795065, LOC107802561, LOC107823118, LOC107789215, LOC107802129, LOC107793311,
LOC107816760, LOC107778573, LOC107824883, LOC107773157, LOC107817944, LOC107780208, LOC107802166, LOC107796657, LOC107815375, LOC107806684, LOC107822444, LOC107796095, LOC107760734, LOC107799554, LOC107825047, LOC107817545, LOC107795057, LOC107814947, LOC107786111, LOC107811214, rps2, LOC107774820, LOC107784757, LOC107782081, LOC107760784,
LOC107781498, LOC107759260, LOC107775473, LOC107812519, LOC107821914, LOC107787518, LOC107758954, LOC107777341, LOC107777691, LOC107796683, LOC107793525, LOC107772290, LOC107809148, LOC107805035, LOC107769967, LOC107830880, LOC107793129, LOC107822738, LOC107804699, LOC107766165, LOC107784023, LOC107813577, LOC107768978, LOC107820085, LOC107795889,
LOC107762872, LOC107815275, LOC107826343, LOC107780605, LOC107770111, LOC107807381, LOC107798078, LOC107785125, LOC107802322, LOC107771214, LOC107793108, LOC107791704, LOC107788342, LOC107774848, LOC107803416, LOC107770817, LOC107811967, LOC107780794, LOC107777228, trnF(gaa), LOC107826379, LOC107794141, LOC107793236, LOC107765739, LOC107763322
